L-valine biosynthesis in Oryza glumipatula

Class: Amino-acid biosynthesis. Proteins placed by automatic annotation (unreviewed entries).

Sub-pathway: L-valine from pyruvate
Step 1 of 4: acetolactate synthase (EC 2.2.1.6). Genes: OGLUM02G18120 (A0A0D9YSQ6), OGLUM04G10260 (A0A0D9ZK08)
  2 pyruvate + H(+) = (2S)-2-acetolactate + CO2 [RHEA:25249]
Step 2 of 4: ketol-acid reductoisomerase (NADP(+)) (EC 1.1.1.86); ketol-acid reductoisomerase [NAD(P)(+)] (EC 1.1.1.383). Genes: OGLUM01G28640 (A0A0D9YCI2), OGLUM05G28210 (A0A0E0A338)
  (2R)-2,3-dihydroxy-3-methylbutanoate + NADP(+) = (2S)-2-acetolactate + NADPH + H(+) [RHEA:22068]
  (2R,3R)-2,3-dihydroxy-3-methylpentanoate + NADP(+) = (S)-2-ethyl-2-hydroxy-3-oxobutanoate + NADPH + H(+) [RHEA:13493]
Step 3 of 4: dihydroxy-acid dehydratase (EC 4.2.1.9). Genes: OGLUM08G25030 (A0A0E0AYX6)
  (2R)-2,3-dihydroxy-3-methylbutanoate = 3-methyl-2-oxobutanoate + H2O [RHEA:24809]
  (2R,3R)-2,3-dihydroxy-3-methylpentanoate = (S)-3-methyl-2-oxopentanoate + H2O [RHEA:27694]

Not placed at a step:
Other members. Genes: OGLUM02G23970 (A0A0D9YUS3), OGLUM11G08310 (A0A0E0BHD0)
